Porphyrin metabolism - Methylovirgula sp. HY1
KEGG pathway mehy00860
Organism: Methylovirgula sp. HY1 (Prokaryotes > Bacteria > Alphaproteobacteria > Methylovirgula)
The steps and any description are KEGG's general ones. This genome's genes are matched to them by orthology.
Only part of this genome's gene assignments is listed here.
Class: Metabolism > Metabolism of cofactors and vitamins

## Cobalamin biosynthesis, anaerobic, uroporphyrinogen III => sirohydrochlorin => cobyrinate a,c-diamide (module M00924, partly present)
1) Uroporphyrinogen III => Precorrin 2. 2 S-Adenosyl-L-methionine + Uroporphyrinogen III <=> 2 S-Adenosyl-L-homocysteine + Precorrin 2 (R03194, EC 2.1.1.107). Catalysed by uroporphyrin-III C-methyltransferase / precorrin-2 dehydrogenase / sirohydrochlorin ferrochelatase: cysG_1 (MHY1_00094), cysG_2 (MHY1_01719).
2) Precorrin 2 => Sirohydrochlorin. Precorrin 2 + NAD+ <=> Sirohydrochlorin + NADH + H+ (R03947, EC 1.3.1.76). Catalysed by uroporphyrin-III C-methyltransferase / precorrin-2 dehydrogenase / sirohydrochlorin ferrochelatase: cysG_1, cysG_2.
3) Sirohydrochlorin => Cobalt-sirohydrochlorin. Reaction R05807.
4) Cobalt-sirohydrochlorin => Cobalt-factor III. Cobalt-sirohydrochlorin + S-Adenosyl-L-methionine <=> Cobalt-factor III + S-Adenosyl-L-homocysteine (R05808, EC 2.1.1.151). Catalysed by precorrin-2/cobalt-factor-2 C20-methyltransferase: cobI (MHY1_03061).
5) Cobalt-factor III => Cobalt-precorrin 4. S-Adenosyl-L-methionine + Cobalt-factor III + Reduced acceptor <=> S-Adenosyl-L-homocysteine + Cobalt-precorrin 4 + Acceptor (R11580, EC 2.1.1.272). Catalysed by precorrin-3B C17-methyltransferase / cobalt-factor III methyltransferase: cobJ (MHY1_03062).
6) Cobalt-precorrin 4 => Cobalt-precorrin 5A. Cobalt-precorrin 4 + S-Adenosyl-L-methionine <=> Cobalt-precorrin 5A + S-Adenosyl-L-homocysteine (R05810, EC 2.1.1.271). Catalysed by precorrin-4/cobalt-precorrin-4 C11-methyltransferase: cobM (MHY1_03066).
7) Cobalt-precorrin 5A => Cobalt-precorrin 5B. Cobalt-precorrin 5A + H2O <=> Cobalt-precorrin 5B + Acetaldehyde (R07772, EC 3.7.1.12). Catalysed by cobalt-precorrin 5A hydrolase: MHY1_03065.
8) Cobalt-precorrin 5B => Cobalt-precorrin 6. Cobalt-precorrin 5B + S-Adenosyl-L-methionine <=> Cobalt-precorrin 6 + S-Adenosyl-L-homocysteine (R07773, EC 2.1.1.195). Catalysed by cobalt-precorrin-5B (C1)-methyltransferase: cbiD (MHY1_03067).
9) Cobalt-precorrin 6 => Cobalt-dihydro-precorrin 6. Cobalt-precorrin 6 + NADH + H+ <=> Cobalt-dihydro-precorrin 6 + NAD+ (R05812, EC 1.3.1.106). Catalysed by precorrin-6A/cobalt-precorrin-6A reductase: cobK (MHY1_03063).
10) Cobalt-dihydro-precorrin 6 => Cobalt-precorrin 7. Cobalt-dihydro-precorrin 6 + S-Adenosyl-L-methionine <=> Cobalt-precorrin 7 + S-Adenosyl-L-homocysteine + CO2 (R07774, EC 2.1.1.196). Catalysed by precorrin-6B C5,15-methyltransferase / cobalt-precorrin-6B C5,C15-methyltransferase: cobL (MHY1_03064).
11) Cobalt-precorrin 7 => Cobalt-precorrin 8. Cobalt-precorrin 7 + S-Adenosyl-L-methionine <=> Cobalt-precorrin 8 + S-Adenosyl-L-homocysteine (R07775, EC 2.1.1.289). Catalysed by precorrin-6B C5,15-methyltransferase / cobalt-precorrin-6B C5,C15-methyltransferase: cobL.
12) Cobalt-precorrin 8 <=> Cobyrinate (R05814, EC 5.4.99.60). Catalysed by precorrin-8X/cobalt-precorrin-8 methylmutase: cobH (MHY1_03060).
13) Cobyrinate => Cob(II)yrinate a,c diamide. Cobyrinate + 2 L-Glutamine + 2 ATP + 2 H2O <=> Cob(II)yrinate a,c diamide + 2 L-Glutamate + 2 ADP + 2 Orthophosphate (R05815, EC 6.3.5.11). Catalysed by cobyrinic acid a,c-diamide synthase: dsrN (MHY1_00092), cobB_2 (MHY1_03068).

## Cobalamin biosynthesis, aerobic, uroporphyrinogen III => precorrin 2 => cobyrinate a,c-diamide (module M00925, partly present)
1) Uroporphyrinogen III => Precorrin 2. Reaction R03194 (cysG_1, cysG_2), as in step 1 of module M00924.
2) Precorrin 2 => Precorrin 3A. S-Adenosyl-L-methionine + Precorrin 2 <=> S-Adenosyl-L-homocysteine + Precorrin 3A + H+ (R03948, EC 2.1.1.130). Catalysed by precorrin-2/cobalt-factor-2 C20-methyltransferase: cobI.
3) Precorrin 3A => Precorrin 3B. Precorrin 3A + Oxygen + NADH + H+ <=> Precorrin 3B + NAD+ + H2O (R05217, EC 1.14.13.83). Catalysed by precorrin-3B synthase: sir_3 (MHY1_03059).
4) Precorrin 3B => Precorrin 4. S-Adenosyl-L-methionine + Precorrin 3B <=> S-Adenosyl-L-homocysteine + Precorrin 4 (R05180, EC 2.1.1.131). Catalysed by precorrin-3B C17-methyltransferase / cobalt-factor III methyltransferase: cobJ.
5) Precorrin 4 => Precorrin 5. S-Adenosyl-L-methionine + Precorrin 4 <=> S-Adenosyl-L-homocysteine + Precorrin 5 (R05181, EC 2.1.1.133). Catalysed by precorrin-4/cobalt-precorrin-4 C11-methyltransferase: cobM.
6) Precorrin 5 => Precorrin 6X. Reaction R05219.
7) Precorrin 6X => Precorrin 6Y. Precorrin 6Y + NADP+ <=> Precorrin 6X + NADPH + H+ (R05150, EC 1.3.1.54). Catalysed by precorrin-6A/cobalt-precorrin-6A reductase: cobK.
8) Precorrin 6Y => Precorrin 8X. 2 S-Adenosyl-L-methionine + Precorrin 6Y <=> 2 S-Adenosyl-L-homocysteine + Precorrin 8X + CO2 (R05149, EC 2.1.1.132). Catalysed by precorrin-6B C5,15-methyltransferase / cobalt-precorrin-6B C5,C15-methyltransferase: cobL.
9) Precorrin 8X <=> Hydrogenobyrinate (R05177, EC 5.4.99.61). Catalysed by precorrin-8X/cobalt-precorrin-8 methylmutase: cobH.
10) Hydrogenobyrinate => Hydrogenobyrinate a,c diamide. Hydrogenobyrinate + 2 L-Glutamine + 2 ATP + 2 H2O <=> Hydrogenobyrinate a,c diamide + 2 Orthophosphate + 2 L-Glutamate + 2 ADP (R05224, EC 6.3.5.9). Catalysed by cobyrinic acid a,c-diamide synthase: dsrN, cobB_2.
11) Hydrogenobyrinate a,c diamide => Cob(II)yrinate a,c diamide. Hydrogenobyrinate a,c diamide + Cobalt ion + ATP + H2O <=> Cob(II)yrinate a,c diamide + Orthophosphate + ADP + H+ (R05227, EC 6.6.1.2). Catalysed by cobaltochelatase CobT: cobT (MHY1_02323).

## Heme biosynthesis, plants and bacteria, glutamate => heme (module M00121, partly present)
1) L-Glutamate => L-Glutamyl-tRNA(Glu). tRNA(Glu) + L-Glutamate + ATP <=> L-Glutamyl-tRNA(Glu) + Diphosphate + AMP (R05578, EC 6.1.1.17). Catalysed by glutamyl-tRNA synthetase: gltX1 (MHY1_00162), gltX_1 (MHY1_00614).
2) L-Glutamyl-tRNA(Glu) => (S)-4-Amino-5-oxopentanoate. Reaction R04109.
3) (S)-4-Amino-5-oxopentanoate => 5-Aminolevulinate. Reaction R02272.
4) 5-Aminolevulinate => Porphobilinogen. 2 5-Aminolevulinate <=> Porphobilinogen + 2 H2O (R00036, EC 4.2.1.24). Catalysed by porphobilinogen synthase: hemB (MHY1_00480).
5) Porphobilinogen => Hydroxymethylbilane. 4 Porphobilinogen + H2O <=> Hydroxymethylbilane + 4 Ammonia (R00084, EC 2.5.1.61). Catalysed by hydroxymethylbilane synthase: hemC (MHY1_02780).
6) Hydroxymethylbilane => Uroporphyrinogen III. Hydroxymethylbilane <=> Uroporphyrinogen III + H2O (R03165, EC 4.2.1.75). Catalysed by uroporphyrinogen-III synthase: MHY1_02781.
7) Uroporphyrinogen III => Coproporphyrinogen III. Uroporphyrinogen III <=> Coproporphyrinogen III + 4 CO2 (R03197, EC 4.1.1.37). Catalysed by uroporphyrinogen decarboxylase: hemE (MHY1_02309).
8) Coproporphyrinogen III => Protoporphyrinogen IX. Coproporphyrinogen III + Oxygen <=> Protoporphyrinogen IX + 2 CO2 + 2 H2O (R03220, EC 1.3.3.3). Catalysed by coproporphyrinogen III oxidase: hemF (MHY1_02416). Alternatively: Coproporphyrinogen III + 2 S-Adenosyl-L-methionine <=> Protoporphyrinogen IX + 2 CO2 + 2 L-Methionine + 2 5'-Deoxyadenosine (R06895, EC 1.3.98.3). Catalysed by oxygen-independent coproporphyrinogen III oxidase: hemN_1 (MHY1_02414).
9) Protoporphyrinogen IX => Protoporphyrin. Protoporphyrinogen IX + 3 Acceptor <=> Protoporphyrin + 3 Reduced acceptor (R12605, EC 1.3.99.-). Catalysed by protoporphyrinogen IX oxidase: MHY1_02308.
10) Protoporphyrin => Heme. Protoporphyrin + Fe2+ <=> Heme + 2 H+ (R00310, EC 4.98.1.1). Catalysed by protoporphyrin/coproporphyrin ferrochelatase: hemH (MHY1_01666).

## Cobalamin biosynthesis, cobyrinate a,c-diamide => cobalamin (module M00122, partly present)
1) Cob(II)yrinate a,c diamide => Adenosyl cobyrinate a,c diamide. 2 ATP + 2 Cob(II)yrinate a,c diamide + [Reduced NADPH---hemoprotein reductase] <=> 2 Triphosphate + 2 Adenosyl cobyrinate a,c diamide + [Oxidized NADPH---hemoprotein reductase] (R12184, EC 2.5.1.17). Catalysed by cob(I)alamin adenosyltransferase: yvqK (MHY1_02085); cob(I)alamin adenosyltransferase: cobO (MHY1_03053).
2) Adenosyl cobyrinate a,c diamide => Adenosyl cobyrinate hexaamide. Adenosyl cobyrinate a,c diamide + 4 L-Glutamine + 4 ATP + 4 H2O <=> Adenosyl cobyrinate hexaamide + 4 L-Glutamate + 4 Orthophosphate + 4 ADP (R05225, EC 6.3.5.10). Catalysed by adenosylcobyric acid synthase: cobQ (MHY1_03052).
3) Adenosyl cobyrinate hexaamide => Adenosyl cobinamide. ATP + Adenosyl cobyrinate hexaamide + (R)-1-Aminopropan-2-ol <=> ADP + Orthophosphate + Adenosyl cobinamide (R07302, EC 6.3.1.10). Catalysed by cobalamin biosynthesis protein CobC: cobD_1 (MHY1_03050).
4) Adenosyl cobinamide => Adenosyl cobinamide phosphate. Adenosyl cobinamide + ATP <=> Adenosyl cobinamide phosphate + ADP (R05221, EC 2.7.1.156). Catalysed by adenosylcobinamide kinase / adenosylcobinamide-phosphate guanylyltransferase: cobP (MHY1_02722). Alternatively: Adenosyl cobinamide + GTP <=> Adenosyl cobinamide phosphate + GDP (R06558, EC 2.7.1.156). Catalysed by adenosylcobinamide kinase / adenosylcobinamide-phosphate guanylyltransferase: cobP.
- Alternative to steps 3-4: Adenosyl cobyrinate hexaamide => Adenosyl cobinamide phosphate. Adenosyl cobyrinate hexaamide + D-1-Aminopropan-2-ol O-phosphate + ATP <=> Adenosyl cobinamide phosphate + ADP + Orthophosphate (R06529, EC 6.3.1.10). Catalysed by cobalamin biosynthesis protein CobC: cobD_1.
5) Adenosyl cobinamide phosphate => Adenosine-GDP-cobinamide. Adenosyl cobinamide phosphate + GTP <=> Adenosine-GDP-cobinamide + Diphosphate (R05222, EC 2.7.7.62). Catalysed by adenosylcobinamide kinase / adenosylcobinamide-phosphate guanylyltransferase: cobP.
6) New starting compound: Dimethylbenzimidazole => N1-(5-Phospho-alpha-D-ribosyl)-5,6-dimethylbenzimidazole. Nicotinate D-ribonucleotide + Dimethylbenzimidazole <=> Nicotinate + N1-(5-Phospho-alpha-D-ribosyl)-5,6-dimethylbenzimidazole + H+ (R04148, EC 2.4.2.21). Catalysed by nicotinate-nucleotide--dimethylbenzimidazole phosphoribosyltransferase: cobU (MHY1_00407).
7) N1-(5-Phospho-alpha-D-ribosyl)-5,6-dimethylbenzimidazole => alpha-Ribazole. Reaction R04594.
8) Adenosine-GDP-cobinamide + alpha-Ribazole => Cobamide coenzyme. Cobamide coenzyme + GMP <=> Adenosine-GDP-cobinamide + alpha-Ribazole (R05223, EC 2.7.8.26). Catalysed by adenosylcobinamide-GDP ribazoletransferase: cobV (MHY1_00845).

## Further reactions
- Coproporphyrin III => Fe-coproporphyrin III. Fe-coproporphyrin III + 2 H+ <=> Coproporphyrin III + Fe2+ (R11329, EC 4.99.1.9). Catalysed by protoporphyrin/coproporphyrin ferrochelatase: hemH.
- Glycine => 5-Aminolevulinate. Succinyl-CoA + Glycine <=> 5-Aminolevulinate + CoA + CO2 (R00830, EC 2.3.1.37). Catalysed by 5-aminolevulinate synthase: hemA (MHY1_01889).
- Sirohydrochlorin => Siroheme. Siroheme + 2 H+ <=> Fe2+ + Sirohydrochlorin (R02864, EC 4.99.1.4). Catalysed by uroporphyrin-III C-methyltransferase / precorrin-2 dehydrogenase / sirohydrochlorin ferrochelatase: cysG_1, cysG_2.
- Cob(II)yrinate a,c diamide => Cob(I)yrinate a,c diamide. 2 Cob(II)yrinate a,c diamide + Reduced FMN <=> 2 Cob(I)yrinate a,c diamide + FMN + 2 H+ (R05218, EC 1.16.8.-). Catalysed by cob(II)yrinic acid a,c-diamide reductase: rutF (MHY1_00006).
- Cob(I)yrinate a,c diamide => Adenosyl cobyrinate a,c diamide. Cob(I)yrinate a,c diamide + ATP <=> Adenosyl cobyrinate a,c diamide + Triphosphate (R05220, EC 2.5.1.17). Catalysed by cob(I)alamin adenosyltransferase: yvqK; cob(I)alamin adenosyltransferase: cobO.
- Uroporphyrinogen I => Coproporphyrinogen I. Uroporphyrinogen I <=> Coproporphyrinogen I + 4 CO2 (R04972, EC 4.1.1.37). Catalysed by uroporphyrinogen decarboxylase: hemE.
- Heme => Heme O. Heme + H2O + trans,trans-Farnesyl diphosphate <=> Heme O + Diphosphate (R07411, EC 2.5.1.141). Catalysed by heme o synthase: ctaB (MHY1_01267).
- Cob(I)alamin => Cobamide coenzyme. ATP + Cob(I)alamin <=> Triphosphate + Cobamide coenzyme (R01492, EC 2.5.1.17). Catalysed by cob(I)alamin adenosyltransferase: yvqK; cob(I)alamin adenosyltransferase: cobO.
- Cobinamide => Adenosyl cobinamide. ATP + Cobinamide <=> Triphosphate + Adenosyl cobinamide (R07268, EC 2.5.1.17). Catalysed by cob(I)alamin adenosyltransferase: yvqK; cob(I)alamin adenosyltransferase: cobO.
